Organism: Erigeron canadensis
Source: MapMan bin assignment (PLAZA 5.0)

Genes assigned to this bin (1):
- ECA236G2609

MapMan bin: Chromatin organisation > post-translational histone modification > histone phosphorylation > protein kinase (Haspin)
Identifier: 12.3.5.3
Parent bin: Chromatin organisation > post-translational histone modification > histone phosphorylation
